Pathway: Endocytosis - Tachysurus vachellii
KEGG pathway tvc04144
Organism: Tachysurus vachellii (Eukaryotes > Animals > Fishes > Siluriformes)
Projected from a reference pathway through KEGG orthologs, so not all of it need apply to this organism.
Class: Cellular Processes > Transport and catabolism

[Interactions and regulation (reference wiring, genes placed by orthology)]
tgfbr1b group (tgfbr1b, tgfbr2b, tgfbr2l, 132856985 [TGFBR2]) phosphorylates smad2/smad3a/smad3b.
The complex of sh3kbp1 + sh3gl2a group (sh3gl2a, sh3gl1b, sh3gl3a, sh3gl3b, sh3gl2b, sh3glb1b, sh3glb1a, sh3glb2b, 132846381 [SH3GL]) + cbl/cblb/cblc binds egfra group (egfra, pdgfra, fgfr2, fgfr3, fgfr4, igf1ra, igf1rb).
The complex of epn3b group (epn3b, epn1a, epn2, epn3a) + eps15l1b/eps15/eps15l1a binds egfra group.
The complex of clta group (clta, cltb, cltcb, 132858660 [CLTC]) + ap2a1 group (ap2a1, ap2b1, ap2m1a, ap2m1b, ap2s1, 132850500 [AP2A]) binds ehd2a/ehd2b.
cbl group (cbl, cblb, cblc, nedd4a, nedd4l, mdm2, traf6, rnf41, itcha, itchb, smurf2, smurf1, 132844840 [SMURF], 132845553 [WWP1]) ubiquitinates egfra group.
dab2/si:ch211-204c21.1 binds ldlrb/ldlra.
The complex of grk1a group (grk1a, grk3, grk5l, grk6, grk5, 132857409 [GRK1_7], 132857576 [GRK1_7]) + arrb2b/arrb1/arrb2a phosphorylates cxcr2 group (cxcr2, cxcr1, cxcr4a, cxcr4b, 132845421 [CCR5], 132845423 [CCR5], 132845424 [CCR5], 132845425 [CCR5], 132845426 [CCR5], 132845427 [CCR5], 132846452 [CCR5], 132846453 [CCR5], 132846454 [CCR5], 132846455 [CCR5], 132846456 [CCR5], 132846457 [CCR5], 132846458 [CCR5], 132846459 [CCR5], 132846460 [CCR5], 132846461 [CCR5], 132846462 [CCR5]).
rhoca group (rhoca, rhoaa, rhocb, rhoab, rhoac, 132837815 [RHOA]) binds il2rb/il2rgb/il2rga.
src/132837738 [SRC] phosphorylates cav1 group (cav1, cav4a, cav2, cav4b, cav3).
vps45 binds 132853366 [RBSN].
132853366 [RBSN] binds rab4a and ehd1a/ehd1b.
rab4a binds rufy2/rufy1.
ehd1a/ehd1b binds rab11fip5a group (rab11fip5a, rab11fip1a, rab11fip5b, 132846935 [RAB11FIP1_2_5]).
rab11fip5a group binds rab11al group (rab11al, rab11a, rab11bb, rab11ba).
chmp5a/chmp5b binds vps4b/vps4a/132852369 [VPS4].
vps4b/vps4a/132852369 [VPS4] binds vta1.
chmp7 binds chmp4ba/chmp4c/132853474 [CHMP4A_B].
chmp4ba/chmp4c/132853474 [CHMP4A_B] binds pdcd6ip.
chmp1b/chmp1a binds the complex of vps4b/vps4a/132852369 [VPS4] + vta1 and chmp2a/chmp2bb/chmp2ba.
hgs binds stam2.
mvb12a/mvb12ba binds pdcd6ip.

[Genes]
pip5k1aa (132842847): phosphatidylinositol-4-phosphate 5-kinase, type I, alpha, a isoform X1 [K00889; EC 2.7.1.68]
pip5k1cb (132845420): phosphatidylinositol-4-phosphate 5-kinase, type I, gamma b isoform X1 [K00889; EC 2.7.1.68]
pip5k1ab (132845847): phosphatidylinositol 4-phosphate 5-kinase type-1 alpha isoform X1 [K00889; EC 2.7.1.68]
pip5k1ca (132852603): phosphatidylinositol 4-phosphate 5-kinase type-1 gamma isoform X1 [K00889; EC 2.7.1.68]
pip5k1bb (132853374): phosphatidylinositol 4-phosphate 5-kinase type-1 beta isoform X1 [K00889; EC 2.7.1.68]
pip5k1ba (132863357): phosphatidylinositol-4-phosphate 5-kinase, type I, beta a isoform X1 [K00889; EC 2.7.1.68]
grk1a (132839747): rhodopsin kinase GRK1 [K00909; EC 2.7.11.14]
132857409: rhodopsin kinase grk7a-like [K00909; EC 2.7.11.14]
132857576: rhodopsin kinase grk7a-like [K00909; EC 2.7.11.14]
grk3 (132863492): beta-adrenergic receptor kinase 2 [K00910; EC 2.7.11.15]
pld1b (132840050): phospholipase D1 isoform X1 [K01115; EC 3.1.4.4]
pld2 (132841161): phospholipase D2 [K01115; EC 3.1.4.4]
si:ch211-168k14.2 (132850619): phospholipase D1 [K01115; EC 3.1.4.4]
pld1a (132857731): phospholipase D1a [K01115; EC 3.1.4.4]
dnm1a (132841010): dynamin-1a isoform X1 [K01528; EC 3.6.5.5]
dnm3a (132843414): dynamin 3a isoform X1 [K01528; EC 3.6.5.5]
132849037: dynamin-3-like [K01528; EC 3.6.5.5]
dnm1b (132854557): dynamin-1 isoform X1 [K01528; EC 3.6.5.5]
hrasb (132838753): HRas proto-oncogene, GTPase b [K02833]
hrasa (132856833): HRas proto-oncogene, GTPase a [K02833]
traf6 (132838745): TNF receptor-associated factor 6 [K03175; EC 2.3.2.27]
hsc70 (132857723): heat shock cognate 71 kDa protein [K03283]
hspa8b (132858279): heat shock protein family A (Hsp70) member 8b [K03283]
132860596: heat shock 70 kDa protein [K03283]
132860916: heat shock 70 kDa protein-like isoform X1 [K03283]
132861747: heat shock 70 kDa protein-like [K03283]
132863039: heat shock cognate 71 kDa protein [K03283]
132863113: heat shock cognate 71 kDa protein-like [K03283]
132845421: C-C chemokine receptor type 5-like [K04180]
132845423: C-C chemokine receptor type 5-like [K04180]
132845424: C-C chemokine receptor type 1-like [K04180]
132845425: C-C chemokine receptor type 5-like [K04180]
132845426: C-C chemokine receptor type 5-like [K04180]
132845427: C-C chemokine receptor type 5-like isoform X1 [K04180]
132846452: C-C chemokine receptor type 1-like [K04180]
132846453: C-C chemokine receptor type 5-like [K04180]
132846454: C-C chemokine receptor type 5-like [K04180]
132846455: C-C chemokine receptor type 4-like isoform X1 [K04180]
132846456: C-C chemokine receptor type 5-like [K04180]
132846457: C-C chemokine receptor type 5-like isoform X1 [K04180]
132846458: C-C chemokine receptor type 5-like [K04180]
132846459: C-C chemokine receptor type 5-like [K04180]
132846460: C-C chemokine receptor type 4-like [K04180]
132846461: C-C chemokine receptor type 5-like [K04180]
132846462: C-C chemokine receptor type 4-like isoform X1 [K04180]
cxcr4a (132845005): C-X-C chemokine receptor type 4a [K04189]
cxcr4b (132850444): C-X-C chemokine receptor type 4b [K04189]
pard3aa (132845562): partitioning defective protein 3 [K04237]
egfra (132844608): epidermal growth factor receptor isoform X1 [K04361; EC 2.7.10.1]
pdgfra (132843456): platelet-derived growth factor receptor alpha isoform X1 [K04363; EC 2.7.10.1]
tgfbr2b (132845693): TGF-beta receptor type-2 isoform X1 [K04388; EC 2.7.11.30]
tgfbr2l (132850330): TGF-beta receptor type-2 [K04388; EC 2.7.11.30]
132856985: TGF-beta receptor type-2-like isoform X1 [K04388; EC 2.7.11.30]
cdc42 (132838119): cell division control protein 42 homolog isoform X1 [K04393]
132842925: cell division control protein 42 homolog [K04393]
cdc42l2 (132862555): cell division cycle 42 like 2 [K04393]
arrb2b (132848620): arrestin, beta 2b [K04439]
arrb1 (132858363): beta-arrestin-1 isoform X1 [K04439]
arrb2a (132863193): arrestin, beta 2a isoform X1 [K04439]
smad2 (132862990): mothers against decapentaplegic homolog 2 isoform X1 [K04500]
132837815: rho-related GTP-binding protein RhoA-B-like [K04513]
rhoca (132844546): ras homolog family member Ca [K04513]
rhoaa (132853205): rho-related GTP-binding protein RhoA-A [K04513]
rhocb (132853369): rho-related GTP-binding protein RhoA-D [K04513]
rhoab (132854163): rho-related GTP-binding protein RhoA-B [K04513]
rhoac (132862012): rho-related GTP-binding protein RhoA-C [K04513]
clta (132842026): clathrin light chain A isoform X1 [K04644]
cltb (132861377): clathrin light chain B [K04645]
cltcb (132858148): clathrin, heavy chain b (Hc) [K04646]
132858660: clathrin heavy chain 1-like [K04646]
tgfbr1b (132845580): TGF-beta receptor type-1b isoform X1 [K04674; EC 2.7.11.30]
132844840: E3 ubiquitin-protein ligase SMURF2-like [K04678; EC 2.3.2.26]
smurf2 (132861737): E3 ubiquitin-protein ligase SMURF2 [K04678; EC 2.3.2.26]
smurf1 (132863968): E3 ubiquitin-protein ligase SMURF1 isoform X1 [K04678; EC 2.3.2.26]
zfyve9a (132843884): zinc finger FYVE domain-containing protein 9 isoform X1 [K04679]
zfyve9b (132851562): zinc finger FYVE domain-containing protein 9 [K04679]
zfyve16 (132862968): zinc finger FYVE domain-containing protein 16 [K04679]
stam2 (132850112): signal transducing adaptor molecule [K04705]
cbl (132858291): E3 ubiquitin-protein ligase CBL [K04707; EC 2.3.2.27]
cxcr2 (132850422): C-X-C chemokine receptor type 1 [K05050]
cxcr1 (132850724): C-X-C chemokine receptor type 1 [K05050]
il2rb (132842569): interleukin-2 receptor subunit beta [K05069]
il2rgb (132856064): interleukin 2 receptor, gamma b [K05070]
il2rga (132862930): interleukin 2 receptor, gamma a [K05070]
igf1ra (132851207): insulin-like growth factor 1a receptor [K05087; EC 2.7.10.1]
igf1rb (132855624): insulin-like growth factor 1b receptor [K05087; EC 2.7.10.1]
fgfr2 (132847035): fibroblast growth factor receptor 2 isoform X1 [K05093; EC 2.7.10.1]
fgfr3 (132847187): fibroblast growth factor receptor 3 isoform X1 [K05094; EC 2.7.10.1]
fgfr4 (132860291): fibroblast growth factor receptor 4 isoform X1 [K05095; EC 2.7.10.1]
itcha (132844605): itchy E3 ubiquitin protein ligase a isoform X1 [K05632; EC 2.3.2.26]
itchb (132862623): itchy E3 ubiquitin protein ligase b isoform X1 [K05632; EC 2.3.2.26]
132845553: NEDD4-like E3 ubiquitin-protein ligase WWP1 isoform X1 [K05633; EC 2.3.2.26]
132837738: proto-oncogene tyrosine-protein kinase Src isoform X1 [K05704; EC 2.7.10.2]
src (132862044): proto-oncogene tyrosine-protein kinase Src [K05704; EC 2.7.10.2]
git1 (132857645): G protein-coupled receptor kinase interactor 1 [K05737]
arpc5la (132853846): actin related protein 2/3 complex, subunit 5-like, a [K05754]
arpc5b (132855011): actin-related protein 2/3 complex subunit 5b [K05754]
arpc5a (132858328): actin-related protein 2/3 complex subunit 5a [K05754]
arpc4l (132838298): actin related protein 2/3 complex, subunit 4, like [K05755]
arpc4 (132844451): actin-related protein 2/3 complex subunit 4 [K05755]
arpc3 (132860042): actin-related protein 2/3 complex subunit 3 [K05756]
zgc:86896 (132861563): actin-related protein 2/3 complex subunit 1A-A [K05757]
arpc1a (132863974): actin-related protein 2/3 complex subunit 1A [K05757]
arpc1b (132863975): actin-related protein 2/3 complex subunit 1B [K05757]
arpc2 (132850421): actin-related protein 2/3 complex subunit 2 [K05758]
prkci (132848174): protein kinase C iota type [K06069; EC 2.7.11.13]
pard6gb (132842728): partitioning defective protein 6 [K06093]
pard6ga (132846263): partitioning defective protein 6 [K06093]
pard6a (132851189): partitioning defective protein 6 [K06093]
pard6b (132861987): partitioning defective protein 6 [K06093]
cav1 (132856028): caveolin 1 [K06278]
tfr1b (132839984): transferrin receptor 1b isoform X1 [K06503]
tfr1a (132844560): transferrin receptor 1a [K06503]
132844565: transferrin receptor protein 1-like [K06503]
igf2r (132843091): cation-independent mannose-6-phosphate receptor [K06564]
mdm2 (132859406): E3 ubiquitin-protein ligase Mdm2 [K06643; EC 2.3.2.27]
132842689: class I histocompatibility antigen, F10 alpha chain-like [K06751]
132854281: H-2 class I histocompatibility antigen, Q10 alpha chain-like isoform X1 [K06751]
132854283: H-2 class I histocompatibility antigen, Q9 alpha chain-like [K06751]
132854284: DLA class I histocompatibility antigen, A9/A9 alpha chain-like [K06751]
132854285: H-2 class I histocompatibility antigen, Q10 alpha chain-like isoform X1 [K06751]
132854392: H-2 class I histocompatibility antigen, Q9 alpha chain-like isoform X1 [K06751]
132854914: patr class I histocompatibility antigen, alpha chain G-like [K06751]
132854921: BOLA class I histocompatibility antigen, alpha chain BL3-7-like [K06751]
132855070: H-2 class I histocompatibility antigen, Q9 alpha chain-like isoform X1 [K06751]
132855217: BOLA class I histocompatibility antigen, alpha chain BL3-7-like isoform X1 [K06751]
132855407: BOLA class I histocompatibility antigen, alpha chain BL3-7-like [K06751]
132857072: class I histocompatibility antigen, F10 alpha chain-like isoform X1 [K06751]
132863973: DLA class I histocompatibility antigen, A9/A9 alpha chain-like isoform X1 [K06751]
132864074: class I histocompatibility antigen, F10 alpha chain-like isoform X1 [K06751]
132864075: class I histocompatibility antigen, F10 alpha chain-like [K06751]
132864076: class I histocompatibility antigen, Non-RT1.A alpha-1 chain-like [K06751]
rab35a (132840815): ras-related protein Rab-35 [K07876]
rab35b (132854133): ras-related protein Rab-35b [K07876]
si:dkey-16l2.16 (132861280): ras-related protein Rab-35 [K07876]
rab4a (132847428): Ras-related protein Rab-4A [K07879]
rab5ab (132840078): RAB5A, member RAS oncogene family, b [K07887]
rab5aa (132842940): RAB5A, member RAS oncogene family, a [K07887]
rab5b (132849935): ras-related protein Rab-5B [K07888]
132840932: ras-related protein Rab-5C-like [K07889]
rab5c (132860804): ras-related protein Rab-5C [K07889]
rab22a (132844745): Ras-related protein Rab-22 [K07891]
rab31 (132845912): Ras-related protein Rab-22 [K07891]
rab7a (132837754): ras-related protein Rab-7a [K07897; EC 3.6.5.2]
132843942: ras-related protein rab7-like [K07897; EC 3.6.5.2]
rab7b (132853288): ras-related protein Rab-7b [K07897; EC 3.6.5.2]
rab8a (132845127): ras-related protein Rab-8A [K07901]
132852658: ras-related protein Rab-10-like isoform X1 [K07903]
rab10 (132855061): ras-related protein Rab-10 [K07903]
rab11al (132840317): RAB11a, member RAS oncogene family, like [K07904]
rab11a (132851236): ras-related protein Rab-11A [K07904]
rab11bb (132845411): RAB11B, member RAS oncogene family, b [K07905]
rab11ba (132852620): RAB11B, member RAS oncogene family, a isoform X1 [K07905]
arf2b (132846357): ADP-ribosylation factor 2b [K07937]
arf1 (132849167): ADP-ribosylation factor 1 [K07937]
arf2a (132860855): ADP-ribosylation factor 2a [K07937]
arf3b (132844533): ADP-ribosylation factor 3b [K07938]
arf3a (132862758): ADP-ribosylation factor 3a [K07938]
132837912: ADP-ribosylation factor 4-like [K07939]
132838357: ADP-ribosylation factor 4-like [K07939]
132838358: ADP-ribosylation factor 5-like [K07939]
132838405: ADP-ribosylation factor 4 [K07939]
132838406: ADP-ribosylation factor 4-like [K07939]
132838450: ADP-ribosylation factor 4-like [K07939]
132851759: ADP-ribosylation factor 5-like [K07940]
132851760: ADP-ribosylation factor 5 [K07940]
arf6a (132843270): ADP-ribosylation factor 6a [K07941]
arf6b (132852467): ADP-ribosylation factor 6b [K07941]
grk5l (132853333): G protein-coupled receptor kinase 5 [K08291; EC 2.7.11.16]
grk6 (132859617): G protein-coupled receptor kinase 6 [K08291; EC 2.7.11.16]
grk5 (132863518): G protein-coupled receptor kinase 5 isoform X1 [K08291; EC 2.7.11.16]
dnajc6 (132844313): DnaJ homolog subfamily C member 6 [K09526]
capza1a (132844548): F-actin-capping protein subunit alpha-1a [K10364]
capza1b (132853382): F-actin-capping protein subunit alpha-1b [K10364]
capzb (132837943): F-actin-capping protein subunit beta isoform X1 [K10365]
132844592: kinesin heavy chain-like isoform X1 [K10396; EC 5.6.1.3]
132844923: kinesin heavy chain-like isoform X1 [K10396; EC 5.6.1.3]
kif5c (132849834): kinesin heavy chain [K10396; EC 5.6.1.3]
kif5aa (132854048): kinesin family member 5Aa [K10396; EC 5.6.1.3]
kif5bb (132863740): kinesin-1 heavy chain isoform X1 [K10396; EC 5.6.1.3]
nedd4a (132851484): E3 ubiquitin-protein ligase NEDD4-like isoform X1 [K10591; EC 2.3.2.26]
132846381: endophilin-A [K11247]
sh3gl2a (132847730): endophilin-A [K11247]
sh3gl1b (132853176): endophilin-A [K11247]
sh3gl3a (132855106): endophilin-A [K11247]
sh3gl3b (132855945): endophilin-A [K11247]
sh3gl2b (132862116): endophilin-A [K11247]
sh3glb1b (132843552): endophilin-B1 [K11248]
sh3glb1a (132846277): endophilin-B1 [K11248]
132850500: AP-2 complex subunit alpha-2 [K11824]
ap2a1 (132861721): AP-2 complex subunit alpha-1 isoform X1 [K11824]
ap2b1 (132840625): AP-2 complex subunit beta-1 [K11825]
ap2m1a (132848195): AP-2 complex subunit mu-1 [K11826]
ap2m1b (132851002): AP-2 complex subunit mu-1 [K11826]
ap2s1 (132857650): AP-2 complex subunit sigma-1 [K11827]
usp8 (132851172): ubiquitin carboxyl-terminal hydrolase 8 [K11839; EC 3.4.19.12]
stambpb (132854145): STAM binding protein b [K11866; EC 3.4.19.12]
rnf41 (132862285): E3 ubiquitin-protein ligase NRDP1 [K11981; EC 2.3.2.27]
hgs (132864018): hepatocyte growth factor-regulated tyrosine kinase substrate [K12182]
tsg101b (132838748): tumor susceptibility gene 101 protein [K12183]
132857484: tumor susceptibility gene 101 protein-like [K12183]
vps28 (132837447): vacuolar protein sorting-associated protein 28 homolog [K12184]
vps37d (132841099): vacuolar protein sorting-associated protein 37D isoform X1 [K12185]
vps37c (132847566): vacuolar protein sorting-associated protein 37C [K12185]
vps37ba (132854899): VPS37B subunit of ESCRT-I a [K12185]
132858315: vacuolar protein sorting-associated protein 37B-like [K12185]
vps37a (132861075): vacuolar protein sorting-associated protein 37A isoform X1 [K12185]
vps37bb (132863452): VPS37B subunit of ESCRT-I b [K12185]
mvb12a (132839710): ESCRT-I complex subunit MVB12 [K12186]
mvb12ba (132840778): ESCRT-I complex subunit MVB12 [K12186]
snf8 (132838880): vacuolar-sorting protein SNF8 [K12188]
vps25 (132841518): vacuolar protein-sorting-associated protein 25 [K12189]
vps36 (132863704): vacuolar protein-sorting-associated protein 36 [K12190]
chmp2a (132838911): charged multivesicular body protein 2a [K12191]
chmp2bb (132839614): charged multivesicular body protein 2b [K12192]
chmp2ba (132850664): charged multivesicular body protein 2Ba [K12192]
chmp3 (132852604): charged multivesicular body protein 3 [K12193]
chmp4ba (132844720): charged multivesicular body protein 4b isoform X1 [K12194]
132853474: charged multivesicular body protein 4b-like [K12194]
chmp6a (132861007): charged multivesicular body protein 6 [K12195]
chmp6b (132863060): charged multivesicular body protein 6 [K12195]
vps4b (132848203): vacuolar protein sorting-associated protein 4B isoform X1 [K12196]
132852369: vacuolar protein sorting-associated protein 4B-like [K12196]
vps4a (132856052): vacuolar protein sorting-associated protein 4A [K12196]
chmp1b (132841005): charged multivesicular body protein 1b [K12197]
chmp1a (132855728): charged multivesicular body protein 1a [K12197]
chmp5a (132848450): charged multivesicular body protein 5 [K12198]
chmp5b (132848468): charged multivesicular body protein 5 [K12198]
vta1 (132854879): vacuolar protein sorting-associated protein VTA1 [K12199]
pdcd6ip (132863815): programmed cell death 6-interacting protein isoform X1 [K12200]
ehd2a (132840839): EH domain-containing protein 2 [K12469]
ehd2b (132851074): EH domain-containing protein 2 [K12469]
sh3kbp1 (132840018): SH3 domain-containing kinase-binding protein 1 [K12470]
epn3b (132839497): epsin [K12471]
epn1a (132846054): epsin [K12471]
epn2 (132863916): epsin [K12471]
epn3a (132863932): epsin [K12471]
eps15l1b (132845236): epidermal growth factor receptor substrate 15 [K12472]
eps15 (132853651): epidermal growth factor receptor substrate 15 [K12472]
eps15l1a (132854408): epidermal growth factor receptor substrate 15 [K12472]
ldlrb (132844890): low-density lipoprotein receptor [K12473]
ldlra (132860909): low-density lipoprotein receptor [K12473]
dab2 (132840871): disabled homolog 2 [K12475]
si:ch211-204c21.1 (132854506): disabled homolog 2 [K12475]
ehd4 (132852788): EH domain-containing protein 4 [K12477]
eea1 (132851299): early endosome antigen 1 [K12478]
vps45 (132864294): vacuolar protein sorting-associated protein 45 [K12479]
rabep1 (132840791): Rab GTPase-binding effector protein 1 [K12480]
132853366: rabenosyn-5 [K12481]
rufy2 (132847511): RUN and FYVE domain-containing protein 1/2 [K12482]
rufy1 (132855736): RUN and FYVE domain-containing protein 1/2 [K12482]
ehd1a (132855591): EH domain-containing protein 1a [K12483]
ehd1b (132863098): EH domain-containing protein 1b [K12483]
132846935: Rab11 family-interacting protein 1/2/5 [K12484]
rab11fip5a (132847199): Rab11 family-interacting protein 1/2/5 [K12484]
rab11fip1a (132853294): Rab11 family-interacting protein 1/2/5 [K12484]
rab11fip5b (132856009): Rab11 family-interacting protein 1/2/5 [K12484]
rab11fip4b (132845047): Rab11 family-interacting protein 3/4 [K12485]
rab11fip3 (132846447): Rab11 family-interacting protein 3/4 [K12485]
rab11fip4a (132861647): Rab11 family-interacting protein 3/4 [K12485]
smap2 (132842799): stromal membrane-associated protein [K12486]
smap1 (132847365): stromal membrane-associated protein [K12486]
git2b (132863009): G protein-coupled receptor kinase interactor 2 [K12487]
unm_sa1614 (132838470): Arf-GAP with SH3 domain, ANK repeat and PH domain-containing protein [K12488]
asap1b (132840509): Arf-GAP with SH3 domain, ANK repeat and PH domain-containing protein [K12488]
asap2b (132843229): Arf-GAP with SH3 domain, ANK repeat and PH domain-containing protein [K12488]
asap1a (132848374): Arf-GAP with SH3 domain, ANK repeat and PH domain-containing protein [K12488]
asap3 (132852047): Arf-GAP with SH3 domain, ANK repeat and PH domain-containing protein [K12488]
asap2a (132852678): Arf-GAP with SH3 domain, ANK repeat and PH domain-containing protein [K12488]
acap3b (132837961): arf-GAP with coiled-coil, ANK repeat and PH domain-containing protein 3b isoform X1 [K12489]
acap1 (132848752): arf-GAP with coiled-coil, ANK repeat and PH domain-containing protein 1 isoform X1 [K12489]
acap2a (132849207): LOW QUALITY PROTEIN: arf-GAP with coiled-coil, ANK repeat and PH domain-containing protein 2 [K12489]
132854939: arf-GAP with coiled-coil, ANK repeat and PH domain-containing protein 2-like isoform X1 [K12489]
zgc:162872 (132858079): BAR_ACAPs and ArfGap_ACAP domain-containing protein [K12489]
acap3a (132862268): arf-GAP with coiled-coil, ANK repeat and PH domain-containing protein 3 isoform X1 [K12489]
arap3 (132855752): Arf-GAP with Rho-GAP domain, ANK repeat and PH domain-containing protein 3 [K12490]
agap1 (132844766): Arf-GAP with GTPase, ANK repeat and PH domain-containing protein 1/3/4/5/6/9/11 [K12491]
agap3 (132846374): Arf-GAP with GTPase, ANK repeat and PH domain-containing protein 1/3/4/5/6/9/11 [K12491]
arfgap1 (132838112): ADP-ribosylation factor GTPase-activating protein 1 [K12492]
arfgap2 (132850985): ADP-ribosylation factor GTPase-activating protein 2/3 [K12493]
arfgap3 (132858714): ADP-ribosylation factor GTPase-activating protein 2/3 [K12493]
psd2 (132855984): PH and SEC7 domain-containing protein 2 isoform X1 [K12494]
iqsec1b (132837772): IQ motif and SEC7 domain-containing protein [K12495]
iqsec3b (132851571): IQ motif and SEC7 domain-containing protein [K12495]
iqsec2b (132853802): IQ motif and SEC7 domain-containing protein [K12495]
132853895: IQ motif and SEC7 domain-containing protein [K12495]
iqsec3a (132859025): IQ motif and SEC7 domain-containing protein [K12495]
iqsec1a (132861855): IQ motif and SEC7 domain-containing protein [K12495]
bin1b (132844725): amphiphysin [K12562]
bin1a (132850311): amphiphysin [K12562]
cav4a (132837731): caveolin 2 [K12958]
cav2 (132856171): caveolin 2 [K12958]
cav4b (132862764): caveolin 2 [K12958]
cav3 (132844485): caveolin 3 [K12959]
nedd4l (132860501): E3 ubiquitin-protein ligase NEDD4-like isoform X1 [K13305; EC 2.3.2.26]
folr (132858133): folate receptor [K13649]
pip5kl1 (132841334): phosphatidylinositol 4-phosphate 5-kinase-like protein 1 isoform X1 [K13712; EC 2.7.1.68]
chmp7 (132853291): charged multivesicular body protein 7 [K15053]
actr2a (132839810): actin-related protein 2-A [K17260]
actr2b (132847082): actin-related protein 2-B [K17260]
zgc:101810 (132848909): actin-related protein 2-B [K17260]
132838372: Arf-GAP with GTPase, ANK repeat and PH domain-containing protein 2 [K17848]
agap2 (132862833): Arf-GAP with GTPase, ANK repeat and PH domain-containing protein 2 [K17848]
snx2 (132853590): sorting nexin-1/2 [K17917]
snx1a (132856582): sorting nexin-1/2 [K17917]
snx3 (132854426): sorting nexin-3/12 [K17918]
snx12 (132859738): sorting nexin-3/12 [K17918]
snx4 (132850328): sorting nexin-4 [K17919]
si:dkey-28n18.9 (132844212): sorting nexin-5/6/32 [K17920]
snx6 (132852444): sorting nexin-5/6/32 [K17920]
132858523: arf-GAP with Rho-GAP domain, ANK repeat and PH domain-containing protein 1-like isoform X1 [K18439]
arap2 (132848700): Arf-GAP with Rho-GAP domain, ANK repeat and PH domain-containing protein 2 [K18440]
cyth1b (132837666): cytohesin [K18441]
cyth3a (132839544): cytohesin [K18441]
cyth4b (132844905): cytohesin [K18441]
cyth2 (132846391): cytohesin [K18441]
cyth3b (132861074): cytohesin [K18441]
cyth1a (132861192): cytohesin [K18441]
132861694: cytohesin [K18441]
arfgef1 (132839988): brefeldin A-inhibited guanine nucleotide-exchange protein [K18442]
arfgef2 (132861923): brefeldin A-inhibited guanine nucleotide-exchange protein [K18442]
gbf1 (132847277): Golgi-specific brefeldin A-resistance guanine nucleotide exchange factor 1 [K18443]
wash1 (132851831): WASH complex subunit 1 [K18461]
washc2c (132847236): WASH complex subunit 2 [K18462]
washc3 (132856667): WASH complex subunit 3 [K18463]
washc5 (132840331): WASH complex subunit 5 [K18464]
washc4 (132856532): WASH complex subunit 4 [K18465]
vps26a (132847519): vacuolar protein sorting-associated protein 26A/B [K18466]
vps26b (132857627): vacuolar protein sorting-associated protein 26A/B [K18466]
vps26bl (132863154): vacuolar protein sorting-associated protein 26A/B [K18466]
vps29 (132860096): vacuolar protein sorting-associated protein 29 [K18467]
vps35 (132838533): vacuolar protein sorting-associated protein 35 [K18468]
actr3b (132845516): actin-related protein 3B [K18584]
actr3 (132850285): actin-related protein 3 [K18584]
prkcz (132854218): protein kinase C zeta type isoform X1 [K18952; EC 2.7.11.13]
spartb (132857851): spartin [K19366]
sparta (132863628): spartin [K19366]
spg21 (132855433): maspardin [K19367]
zfyve27 (132839510): protrudin [K19368]
wipf3 (132837433): WAS/WASL-interacting protein [K19475]
wipf1b (132844968): WAS/WASL-interacting protein [K19475]
wipf1a (132850227): WAS/WASL-interacting protein [K19475]
wipf2a (132851390): WAS/WASL-interacting protein [K19475]
wipf2b (132864273): WAS/WASL-interacting protein [K19475]
ist1 (132857069): vacuolar protein sorting-associated protein IST1 [K19476]
sh3glb2b (132841085): endophilin-B2 [K21269]
cblb (132862947): E3 ubiquitin-protein ligase CBL-B [K22517; EC 2.3.2.27]
cblc (132845787): E3 ubiquitin-protein ligase CBL-C isoform X1 [K22518; EC 2.3.2.27]
dnm2b (132839679): dynamin-2 isoform X1 [K23484; EC 3.6.5.5]
dnm2a (132863983): dynamin-3 isoform X1 [K23484; EC 3.6.5.5]
smad3a (132838542): mothers against decapentaplegic homolog 3a [K23605]
smad3b (132851229): mothers against decapentaplegic homolog 3b [K23605]
wasla (132856739): WASP like actin nucleation promoting factor a [K23612]
waslb (132859027): WASP like actin nucleation promoting factor b [K23612]
chmp4c (132840439): charged multivesicular body protein 4c isoform X1 [K24782]
